# Lipoic acid metabolism - Victivallales bacterium CCUG 44730
KEGG pathway vbc00785
Organism: Victivallales bacterium CCUG 44730 (Prokaryotes > Bacteria > Lentisphaerota > unclassified Victivallales)
The steps and any description are KEGG's general ones. This genome's genes are matched to them by orthology.
Class: Metabolism > Metabolism of cofactors and vitamins

Lipoic acid biosynthesis, plants and bacteria, octanoyl-ACP => dihydrolipoyl-E2/H (module M00881, partly present)
Step 1: Octanoyl-[acp] => [Lipoyl-carrier protein E2]-N6-octanoyl-L-lysine. Reaction R12427. No gene is listed for this step.
Step 2: [Lipoyl-carrier protein E2]-N6-octanoyl-L-lysine => Enzyme N6-(dihydrolipoyl)lysine. [Lipoyl-carrier protein E2]-N6-octanoyl-L-lysine + [Fe-S] cluster scaffold protein carrying a [4Fe-4S]2+ cluster + 2 S-Adenosyl-L-methionine + 2 Reduced [2Fe-2S] ferredoxin + 8 H+ <=> Enzyme N6-(dihydrolipoyl)lysine + [Fe-S] cluster scaffold protein + 2 Hydrogen sulfide + 4 Fe2+ + 2 L-Methionine + 2 5'-Deoxyadenosine + 2 Oxidized [2Fe-2S] ferredoxin (R12423, EC 2.8.1.8). Catalysed by lipoyl synthase: lipA (C5Q97_00375).
Step 3: From the substrate of step 1: Octanoyl-[acp] => [Glycine cleavage system H]-N6-octanoyl-L-lysine. Octanoyl-[acp] + Glycine cleavage system H <=> [Glycine cleavage system H]-N6-octanoyl-L-lysine + Acyl-carrier protein (R12428, EC 2.3.1.181). Catalysed by lipoyl(octanoyl) transferase: C5Q97_00910.
Step 4: [Glycine cleavage system H]-N6-octanoyl-L-lysine => Dihydrolipoylprotein. [Glycine cleavage system H]-N6-octanoyl-L-lysine + [Fe-S] cluster scaffold protein carrying a [4Fe-4S]2+ cluster + 2 S-Adenosyl-L-methionine + 2 Reduced [2Fe-2S] ferredoxin + 8 H+ <=> Dihydrolipoylprotein + [Fe-S] cluster scaffold protein + 2 Hydrogen sulfide + 4 Fe2+ + 2 L-Methionine + 2 5'-Deoxyadenosine + 2 Oxidized [2Fe-2S] ferredoxin (R12424, EC 2.8.1.8). Catalysed by lipoyl synthase: lipA.

Glycine cleavage system (module M00621, partly present)
Step 1: Glycine + Lipoylprotein => [Protein]-S8-aminomethyldihydrolipoyllysine + CO2. Reaction R03425. No gene is listed for this step.
Step 2: [Protein]-S8-aminomethyldihydrolipoyllysine + Tetrahydrofolate <=> Dihydrolipoylprotein + 5,10-Methylenetetrahydrofolate + Ammonia (R04125, EC 2.1.2.10). Catalysed by glycine cleavage system T protein (aminomethyltransferase): C5Q97_08470.
Step 3: Dihydrolipoylprotein <=> Lipoylprotein. Dihydrolipoylprotein + NAD+ <=> Lipoylprotein + NADH + H+ (R03815, EC 1.8.1.4). Catalysed by dihydrolipoyl dehydrogenase: lpdA (C5Q97_13665).
Step 4: From the substrate of step 2: Glycine + Tetrahydrofolate => Ammonia + 5,10-Methylenetetrahydrofolate. Glycine + Tetrahydrofolate + NAD+ <=> 5,10-Methylenetetrahydrofolate + Ammonia + CO2 + NADH + H+ (R01221, EC 1.4.1.27). Catalysed by dihydrolipoyl dehydrogenase: lpdA; glycine cleavage system T protein (aminomethyltransferase): C5Q97_08470; glycine cleavage system H protein: gcvH (C5Q97_05215).

Further reactions
  [Dihydrolipoyllysine-residue acetyltransferase] S-acetyldihydrolipoyllysine => Acetyl-CoA + Enzyme N6-(dihydrolipoyl)lysine. Acetyl-CoA + Enzyme N6-(dihydrolipoyl)lysine <=> CoA + [Dihydrolipoyllysine-residue acetyltransferase] S-acetyldihydrolipoyllysine (R02569, EC 2.3.1.12). Catalysed by pyruvate dehydrogenase E2 component (dihydrolipoyllysine-residue acetyltransferase): C5Q97_16320.
  Enzyme N6-(dihydrolipoyl)lysine <=> Enzyme N6-(lipoyl)lysine. Enzyme N6-(dihydrolipoyl)lysine + NAD+ <=> Enzyme N6-(lipoyl)lysine + NADH + H+ (R07618, EC 1.8.1.4). Catalysed by dihydrolipoyl dehydrogenase: lpdA.
  Links Thiamin diphosphate + 3-Methyl-2-oxobutanoic acid and 2-Methyl-1-hydroxypropyl-ThPP. 3-Methyl-2-oxobutanoic acid + Thiamin diphosphate <=> 2-Methyl-1-hydroxypropyl-ThPP + CO2 (R07599, EC 1.2.4.4). Catalysed by 2-oxoisovalerate dehydrogenase E1 component: C5Q97_16325.
  Links 2-Methyl-1-hydroxypropyl-ThPP + Enzyme N6-(lipoyl)lysine and Thiamin diphosphate + [Dihydrolipoyllysine-residue (2-methylpropanoyl)transferase] S-(2-methylpropanoyl)dihydrolipoyllysine. 2-Methyl-1-hydroxypropyl-ThPP + Enzyme N6-(lipoyl)lysine <=> [Dihydrolipoyllysine-residue (2-methylpropanoyl)transferase] S-(2-methylpropanoyl)dihydrolipoyllysine + Thiamin diphosphate (R07600, EC 1.2.4.4). Catalysed by 2-oxoisovalerate dehydrogenase E1 component: C5Q97_16325.
  Links Thiamin diphosphate + 4-Methyl-2-oxopentanoate and 3-Methyl-1-hydroxybutyl-ThPP. 4-Methyl-2-oxopentanoate + Thiamin diphosphate <=> 3-Methyl-1-hydroxybutyl-ThPP + CO2 (R07601, EC 1.2.4.4). Catalysed by 2-oxoisovalerate dehydrogenase E1 component: C5Q97_16325.
  Links 3-Methyl-1-hydroxybutyl-ThPP + Enzyme N6-(lipoyl)lysine and Thiamin diphosphate + [Dihydrolipoyllysine-residue (2-methylpropanoyl)transferase] S-(3-methylbutanoyl)dihydrolipoyllysine. 3-Methyl-1-hydroxybutyl-ThPP + Enzyme N6-(lipoyl)lysine <=> [Dihydrolipoyllysine-residue (2-methylpropanoyl)transferase] S-(3-methylbutanoyl)dihydrolipoyllysine + Thiamin diphosphate (R07602, EC 1.2.4.4). Catalysed by 2-oxoisovalerate dehydrogenase E1 component: C5Q97_16325.
  Links Thiamin diphosphate + (S)-3-Methyl-2-oxopentanoic acid and 2-Methyl-1-hydroxybutyl-ThPP. (S)-3-Methyl-2-oxopentanoic acid + Thiamin diphosphate <=> 2-Methyl-1-hydroxybutyl-ThPP + CO2 (R07603, EC 1.2.4.4). Catalysed by 2-oxoisovalerate dehydrogenase E1 component: C5Q97_16325.
  Links 2-Methyl-1-hydroxybutyl-ThPP + Enzyme N6-(lipoyl)lysine and Thiamin diphosphate + [Dihydrolipoyllysine-residue (2-methylpropanoyl)transferase] S-(2-methylbutanoyl)dihydrolipoyllysine. 2-Methyl-1-hydroxybutyl-ThPP + Enzyme N6-(lipoyl)lysine <=> [Dihydrolipoyllysine-residue (2-methylpropanoyl)transferase] S-(2-methylbutanoyl)dihydrolipoyllysine + Thiamin diphosphate (R07604, EC 1.2.4.4). Catalysed by 2-oxoisovalerate dehydrogenase E1 component: C5Q97_16325.

Modules complete in this genome
  Pyruvate oxidation, pyruvate => acetyl-CoA (M00307)
